Organism: Porphyridium purpureum. Proteins placed by automatic annotation (unreviewed entries).

Sub-pathway: acetyl-CoA from acetate
Step 1 of 2: acetate kinase (EC 2.7.2.1). Genes: FVE85_0693 (A0A5J4Z201)
  acetate + ATP = acetyl phosphate + ADP [RHEA:11352]

Pathway: acetyl-CoA biosynthesis (metabolic intermediate biosynthesis) in Porphyridium purpureum.
